Xylene degradation - Natrinema pellirubrum
KEGG pathway npe00622
Organism: Natrinema pellirubrum (Prokaryotes > Archaea > Methanobacteriota > Natrinema)
Genes are placed on KEGG's reference pathway by orthology. The organism may not use every step.
Class: Metabolism > Xenobiotics biodegradation and metabolism

Reactions:
  4-Methylcatechol => 2-Hydroxy-5-methyl-cis,cis-muconic semialdehyde. 4-Methylcatechol + Oxygen <=> 2-Hydroxy-5-methyl-cis,cis-muconic semialdehyde (R05295, EC 1.13.11.2). Catalysed by catechol 2,3-dioxygenase: Natpe_3159.
  2,3-Dihydroxytoluene => 2-Hydroxy-6-keto-2,4-heptadienoate. 2,3-Dihydroxytoluene + Oxygen <=> 2-Hydroxy-6-keto-2,4-heptadienoate (R04089, EC 1.13.11.2). Catalysed by catechol 2,3-dioxygenase: Natpe_3159.
